Pathway: Fatty acid biosynthesis - Kazachstania africana
KEGG pathway kaf00061
Organism: Kazachstania africana (Eukaryotes > Fungi > Ascomycetes > Saccharomycetes)
Genes are placed on KEGG's reference pathway by orthology. The organism may not use every step.
Class: Metabolism > Lipid metabolism

## Fatty acid biosynthesis, elongation (module M00083, complete in this genome)
1) Acetyl-[acyl-carrier protein] + Malonyl-[acyl-carrier protein] => Acetoacetyl-[acp]. Acetyl-[acyl-carrier protein] + Malonyl-[acyl-carrier protein] <=> Acetoacetyl-[acp] + CO2 + Acyl-carrier protein (R04355, EC 2.3.1.179, 2.3.1.86). Catalysed by fatty acid synthase subunit alpha, fungi type: KAFR0F01200 (KAFR_0F01200); 3-oxoacyl-[acyl-carrier-protein] synthase II: KAFR0L00900 (KAFR_0L00900).
2) Acetoacetyl-[acp] <=> (3R)-3-Hydroxybutanoyl-[acyl-carrier protein]. (3R)-3-Hydroxybutanoyl-[acyl-carrier protein] + NADP+ <=> Acetoacetyl-[acp] + NADPH + H+ (R04533, EC 1.1.1.100, 2.3.1.86). Catalysed by 3-oxoacyl-[acyl-carrier protein] reductase: KAFR0I01650 (KAFR_0I01650); fatty acid synthase subunit alpha, fungi type: KAFR0F01200.
3) (3R)-3-Hydroxybutanoyl-[acyl-carrier protein] <=> But-2-enoyl-[acyl-carrier protein]. (3R)-3-Hydroxybutanoyl-[acyl-carrier protein] <=> But-2-enoyl-[acyl-carrier protein] + H2O (R04428, EC 2.3.1.86, 4.2.1.-). Catalysed by fatty acid synthase subunit beta, fungi type: KAFR0A05730 (KAFR_0A05730); 3-hydroxyacyl-thioester dehydratase, fungi type: KAFR0D04650 (KAFR_0D04650).
4) But-2-enoyl-[acyl-carrier protein] <=> Butyryl-[acp]. Butyryl-[acp] + NADP+ <=> But-2-enoyl-[acyl-carrier protein] + NADPH + H+ (R04430, EC 2.3.1.86, 1.3.1.-). Catalysed by fatty acid synthase subunit beta, fungi type: KAFR0A05730; mitochondrial enoyl-[acyl-carrier protein] reductase / trans-2-enoyl-CoA reductase: KAFR0F02350 (KAFR_0F02350).
5) Butyryl-[acp] + Malonyl-[acyl-carrier protein] => 3-Oxohexanoyl-[acp]. Butyryl-[acp] + Malonyl-[acyl-carrier protein] <=> 3-Oxohexanoyl-[acp] + CO2 + Acyl-carrier protein (R04952, EC 2.3.1.179, 2.3.1.86). Catalysed by fatty acid synthase subunit alpha, fungi type: KAFR0F01200; 3-oxoacyl-[acyl-carrier-protein] synthase II: KAFR0L00900.
6) 3-Oxohexanoyl-[acp] <=> (3R)-3-Hydroxyhexanoyl-[acyl-carrier protein]. (3R)-3-Hydroxyhexanoyl-[acyl-carrier protein] + NADP+ <=> 3-Oxohexanoyl-[acp] + NADPH + H+ (R04953, EC 1.1.1.100, 2.3.1.86). Catalysed by 3-oxoacyl-[acyl-carrier protein] reductase: KAFR0I01650; fatty acid synthase subunit alpha, fungi type: KAFR0F01200.
7) (3R)-3-Hydroxyhexanoyl-[acyl-carrier protein] <=> trans-Hex-2-enoyl-[acp]. (3R)-3-Hydroxyhexanoyl-[acyl-carrier protein] <=> trans-Hex-2-enoyl-[acp] + H2O (R04954, EC 2.3.1.86, 4.2.1.-). Catalysed by fatty acid synthase subunit beta, fungi type: KAFR0A05730; 3-hydroxyacyl-thioester dehydratase, fungi type: KAFR0D04650.
8) trans-Hex-2-enoyl-[acp] <=> Hexanoyl-[acp]. Hexanoyl-[acp] + NADP+ <=> trans-Hex-2-enoyl-[acp] + NADPH + H+ (R04956, EC 2.3.1.86, 1.3.1.-). Catalysed by fatty acid synthase subunit beta, fungi type: KAFR0A05730; mitochondrial enoyl-[acyl-carrier protein] reductase / trans-2-enoyl-CoA reductase: KAFR0F02350.
9) Hexanoyl-[acp] + Malonyl-[acyl-carrier protein] => 3-Oxooctanoyl-[acp]. Hexanoyl-[acp] + Malonyl-[acyl-carrier protein] <=> 3-Oxooctanoyl-[acp] + CO2 + Acyl-carrier protein (R04957, EC 2.3.1.179, 2.3.1.86). Catalysed by fatty acid synthase subunit alpha, fungi type: KAFR0F01200; 3-oxoacyl-[acyl-carrier-protein] synthase II: KAFR0L00900.
10) 3-Oxooctanoyl-[acp] <=> (3R)-3-Hydroxyoctanoyl-[acyl-carrier protein]. (3R)-3-Hydroxyoctanoyl-[acyl-carrier protein] + NADP+ <=> 3-Oxooctanoyl-[acp] + NADPH + H+ (R04536, EC 1.1.1.100, 2.3.1.86). Catalysed by 3-oxoacyl-[acyl-carrier protein] reductase: KAFR0I01650; fatty acid synthase subunit alpha, fungi type: KAFR0F01200.
11) (3R)-3-Hydroxyoctanoyl-[acyl-carrier protein] <=> trans-Oct-2-enoyl-[acp]. (3R)-3-Hydroxyoctanoyl-[acyl-carrier protein] <=> trans-Oct-2-enoyl-[acp] + H2O (R04537, EC 2.3.1.86, 4.2.1.-). Catalysed by fatty acid synthase subunit beta, fungi type: KAFR0A05730; 3-hydroxyacyl-thioester dehydratase, fungi type: KAFR0D04650.
12) trans-Oct-2-enoyl-[acp] <=> Octanoyl-[acp]. Octanoyl-[acp] + NADP+ <=> trans-Oct-2-enoyl-[acp] + NADPH + H+ (R04959, EC 2.3.1.86, 1.3.1.-). Catalysed by fatty acid synthase subunit beta, fungi type: KAFR0A05730; mitochondrial enoyl-[acyl-carrier protein] reductase / trans-2-enoyl-CoA reductase: KAFR0F02350.
13) Octanoyl-[acp] + Malonyl-[acyl-carrier protein] => 3-Oxodecanoyl-[acp]. Octanoyl-[acp] + Malonyl-[acyl-carrier protein] <=> 3-Oxodecanoyl-[acp] + CO2 + Acyl-carrier protein (R04960, EC 2.3.1.179, 2.3.1.86). Catalysed by fatty acid synthase subunit alpha, fungi type: KAFR0F01200; 3-oxoacyl-[acyl-carrier-protein] synthase II: KAFR0L00900.
14) 3-Oxodecanoyl-[acp] <=> (3R)-3-Hydroxydecanoyl-[acyl-carrier protein]. (3R)-3-Hydroxydecanoyl-[acyl-carrier protein] + NADP+ <=> 3-Oxodecanoyl-[acp] + NADPH (R04534, EC 1.1.1.100, 2.3.1.86). Catalysed by 3-oxoacyl-[acyl-carrier protein] reductase: KAFR0I01650; fatty acid synthase subunit alpha, fungi type: KAFR0F01200.
15) (3R)-3-Hydroxydecanoyl-[acyl-carrier protein] <=> trans-Dec-2-enoyl-[acp]. (3R)-3-Hydroxydecanoyl-[acyl-carrier protein] <=> trans-Dec-2-enoyl-[acp] + H2O (R04535, EC 2.3.1.86, 4.2.1.-). Catalysed by fatty acid synthase subunit beta, fungi type: KAFR0A05730; 3-hydroxyacyl-thioester dehydratase, fungi type: KAFR0D04650.
16) trans-Dec-2-enoyl-[acp] <=> Decanoyl-[acp]. Decanoyl-[acp] + NADP+ <=> trans-Dec-2-enoyl-[acp] + NADPH + H+ (R04962, EC 2.3.1.86, 1.3.1.-). Catalysed by fatty acid synthase subunit beta, fungi type: KAFR0A05730; mitochondrial enoyl-[acyl-carrier protein] reductase / trans-2-enoyl-CoA reductase: KAFR0F02350.
17) Decanoyl-[acp] + Malonyl-[acyl-carrier protein] => 3-Oxododecanoyl-[acp]. Decanoyl-[acp] + Malonyl-[acyl-carrier protein] <=> 3-Oxododecanoyl-[acp] + CO2 + Acyl-carrier protein (R04963, EC 2.3.1.179, 2.3.1.86). Catalysed by fatty acid synthase subunit alpha, fungi type: KAFR0F01200; 3-oxoacyl-[acyl-carrier-protein] synthase II: KAFR0L00900.
18) 3-Oxododecanoyl-[acp] <=> (3R)-3-Hydroxydodecanoyl-[acyl-carrier protein]. (3R)-3-Hydroxydodecanoyl-[acyl-carrier protein] + NADP+ <=> 3-Oxododecanoyl-[acp] + NADPH + H+ (R04964, EC 1.1.1.100, 2.3.1.86). Catalysed by 3-oxoacyl-[acyl-carrier protein] reductase: KAFR0I01650; fatty acid synthase subunit alpha, fungi type: KAFR0F01200.
19) (3R)-3-Hydroxydodecanoyl-[acyl-carrier protein] <=> trans-Dodec-2-enoyl-[acp]. (3R)-3-Hydroxydodecanoyl-[acyl-carrier protein] <=> trans-Dodec-2-enoyl-[acp] + H2O (R04965, EC 2.3.1.86, 4.2.1.-). Catalysed by fatty acid synthase subunit beta, fungi type: KAFR0A05730; 3-hydroxyacyl-thioester dehydratase, fungi type: KAFR0D04650.
20) trans-Dodec-2-enoyl-[acp] <=> Dodecanoyl-[acyl-carrier protein]. Dodecanoyl-[acyl-carrier protein] + NADP+ <=> trans-Dodec-2-enoyl-[acp] + NADPH + H+ (R04725, EC 2.3.1.86, 1.3.1.-). Catalysed by fatty acid synthase subunit beta, fungi type: KAFR0A05730; mitochondrial enoyl-[acyl-carrier protein] reductase / trans-2-enoyl-CoA reductase: KAFR0F02350.
21) Dodecanoyl-[acyl-carrier protein] + Malonyl-[acyl-carrier protein] => 3-Oxotetradecanoyl-[acp]. Dodecanoyl-[acyl-carrier protein] + Malonyl-[acyl-carrier protein] <=> 3-Oxotetradecanoyl-[acp] + CO2 + Acyl-carrier protein (R04726, EC 2.3.1.179, 2.3.1.86). Catalysed by fatty acid synthase subunit alpha, fungi type: KAFR0F01200; 3-oxoacyl-[acyl-carrier-protein] synthase II: KAFR0L00900.
22) 3-Oxotetradecanoyl-[acp] <=> (3R)-3-Hydroxytetradecanoyl-[acyl-carrier protein]. (3R)-3-Hydroxytetradecanoyl-[acyl-carrier protein] + NADP+ <=> 3-Oxotetradecanoyl-[acp] + NADPH + H+ (R04566, EC 1.1.1.100, 2.3.1.86). Catalysed by 3-oxoacyl-[acyl-carrier protein] reductase: KAFR0I01650; fatty acid synthase subunit alpha, fungi type: KAFR0F01200.
23) (3R)-3-Hydroxytetradecanoyl-[acyl-carrier protein] <=> trans-Tetradec-2-enoyl-[acp]. (3R)-3-Hydroxytetradecanoyl-[acyl-carrier protein] <=> trans-Tetradec-2-enoyl-[acp] + H2O (R04568, EC 2.3.1.86, 4.2.1.-). Catalysed by fatty acid synthase subunit beta, fungi type: KAFR0A05730; 3-hydroxyacyl-thioester dehydratase, fungi type: KAFR0D04650.
24) trans-Tetradec-2-enoyl-[acp] <=> Tetradecanoyl-[acp]. Tetradecanoyl-[acp] + NADP+ <=> trans-Tetradec-2-enoyl-[acp] + NADPH + H+ (R04967, EC 2.3.1.86, 1.3.1.-). Catalysed by fatty acid synthase subunit beta, fungi type: KAFR0A05730; mitochondrial enoyl-[acyl-carrier protein] reductase / trans-2-enoyl-CoA reductase: KAFR0F02350.
25) Tetradecanoyl-[acp] + Malonyl-[acyl-carrier protein] => 3-Oxohexadecanoyl-[acp]. Tetradecanoyl-[acp] + Malonyl-[acyl-carrier protein] <=> 3-Oxohexadecanoyl-[acp] + CO2 + Acyl-carrier protein (R04968, EC 2.3.1.179, 2.3.1.86). Catalysed by fatty acid synthase subunit alpha, fungi type: KAFR0F01200; 3-oxoacyl-[acyl-carrier-protein] synthase II: KAFR0L00900.
26) 3-Oxohexadecanoyl-[acp] <=> (3R)-3-Hydroxypalmitoyl-[acyl-carrier protein]. (3R)-3-Hydroxypalmitoyl-[acyl-carrier protein] + NADP+ <=> 3-Oxohexadecanoyl-[acp] + NADPH + H+ (R04543, EC 1.1.1.100, 2.3.1.86). Catalysed by 3-oxoacyl-[acyl-carrier protein] reductase: KAFR0I01650; fatty acid synthase subunit alpha, fungi type: KAFR0F01200.
27) (3R)-3-Hydroxypalmitoyl-[acyl-carrier protein] <=> trans-Hexadec-2-enoyl-[acp]. (3R)-3-Hydroxypalmitoyl-[acyl-carrier protein] <=> trans-Hexadec-2-enoyl-[acp] + H2O (R04544, EC 2.3.1.86, 4.2.1.-). Catalysed by fatty acid synthase subunit beta, fungi type: KAFR0A05730; 3-hydroxyacyl-thioester dehydratase, fungi type: KAFR0D04650.
28) trans-Hexadec-2-enoyl-[acp] <=> Hexadecanoyl-[acp]. Hexadecanoyl-[acp] + NADP+ <=> trans-Hexadec-2-enoyl-[acp] + NADPH + H+ (R04970, EC 2.3.1.86, 1.3.1.-). Catalysed by fatty acid synthase subunit beta, fungi type: KAFR0A05730; mitochondrial enoyl-[acyl-carrier protein] reductase / trans-2-enoyl-CoA reductase: KAFR0F02350.

## Fatty acid biosynthesis, initiation (module M00082, complete in this genome)
1) Acetyl-CoA <=> Malonyl-CoA. ATP + Acetyl-CoA + HCO3- <=> ADP + Orthophosphate + Malonyl-CoA (R00742, EC 6.4.1.2). Catalysed by acetyl-CoA carboxylase / biotin carboxylase 1: KAFR0J02440 (KAFR_0J02440).
2) Malonyl-CoA => Malonyl-[acyl-carrier protein]. Malonyl-CoA + Acyl-carrier protein <=> CoA + Malonyl-[acyl-carrier protein] (R01626, EC 2.3.1.39, 2.3.1.86). Catalysed by [acyl-carrier-protein] S-malonyltransferase: KAFR0G01830 (KAFR_0G01830); fatty acid synthase subunit beta, fungi type: KAFR0A05730.
3) From the substrate of step 1: Acetyl-CoA => Acetyl-[acyl-carrier protein]. Acetyl-CoA + Acyl-carrier protein <=> CoA + Acetyl-[acyl-carrier protein] (R01624, EC 2.3.1.86). Catalysed by fatty acid synthase subunit beta, fungi type: KAFR0A05730.
4) Acetyl-[acyl-carrier protein] + Malonyl-[acyl-carrier protein] => Acetoacetyl-[acp]. Reaction R04355 (KAFR0F01200, KAFR0L00900), as in step 1 of module M00083.

## Further reactions
* Hexadecanoic acid => Palmitoyl-CoA. ATP + Hexadecanoic acid + CoA <=> AMP + Palmitoyl-CoA + Diphosphate (R01280, EC 6.2.1.3). Catalysed by long-chain-fatty-acid---CoA ligase: KAFR0B03600 (KAFR_0B03600), KAFR0D01650 (KAFR_0D01650), KAFR0G02780 (KAFR_0G02780).
* Acyl-[acyl-carrier protein] + Malonyl-[acyl-carrier protein] => 3-Oxoacyl-[acyl-carrier protein]. Acyl-[acyl-carrier protein] + Malonyl-[acyl-carrier protein] <=> 3-Oxoacyl-[acyl-carrier protein] + CO2 + Acyl-carrier protein (R02768, EC 2.3.1.179). Catalysed by 3-oxoacyl-[acyl-carrier-protein] synthase II: KAFR0L00900.
* 3-Oxoacyl-[acyl-carrier protein] <=> (3R)-3-Hydroxyacyl-[acyl-carrier protein]. (3R)-3-Hydroxyacyl-[acyl-carrier protein] + NADP+ <=> 3-Oxoacyl-[acyl-carrier protein] + NADPH + H+ (R02767, EC 1.1.1.100). Catalysed by 3-oxoacyl-[acyl-carrier protein] reductase: KAFR0I01650.
* (3R)-3-Hydroxyacyl-[acyl-carrier protein] <=> trans-2,3-Dehydroacyl-[acyl-carrier protein]. (3R)-3-Hydroxyacyl-[acyl-carrier protein] <=> trans-2,3-Dehydroacyl-[acyl-carrier protein] + H2O (R10208, EC 4.2.1.-). Catalysed by 3-hydroxyacyl-thioester dehydratase, fungi type: KAFR0D04650.
* trans-2,3-Dehydroacyl-[acyl-carrier protein] <=> Acyl-[acyl-carrier protein]. Acyl-[acyl-carrier protein] + NADP+ <=> trans-2,3-Dehydroacyl-[acyl-carrier protein] + NADPH + H+ (R01404, EC 1.3.1.-). Catalysed by fatty acid synthase subunit beta, fungi type: KAFR0A05730; mitochondrial enoyl-[acyl-carrier protein] reductase / trans-2-enoyl-CoA reductase: KAFR0F02350.
* Hexadecanoyl-[acp] + Malonyl-[acyl-carrier protein] => 3-Oxostearoyl-[acp]. Hexadecanoyl-[acp] + Malonyl-[acyl-carrier protein] <=> 3-Oxostearoyl-[acp] + Acyl-carrier protein + CO2 (R07762, EC 2.3.1.179). Catalysed by 3-oxoacyl-[acyl-carrier-protein] synthase II: KAFR0L00900.
* 3-Oxostearoyl-[acp] <=> (3R)-3-Hydroxyoctadecanoyl-[acyl-carrier protein]. 3-Oxostearoyl-[acp] + NADPH + H+ <=> (3R)-3-Hydroxyoctadecanoyl-[acyl-carrier protein] + NADP+ (R07763, EC 1.1.1.100). Catalysed by 3-oxoacyl-[acyl-carrier protein] reductase: KAFR0I01650.
* Hexadecanoyl-[acp] => Palmitoyl-CoA. Hexadecanoyl-[acp] + CoA <=> Palmitoyl-CoA + Acyl-carrier protein (R10700, EC 2.3.1.86). Catalysed by fatty acid synthase subunit beta, fungi type: KAFR0A05730.
* Long-chain fatty acid => Long-chain acyl-CoA. ATP + Long-chain fatty acid + CoA <=> AMP + Diphosphate + Long-chain acyl-CoA (R00390, EC 6.2.1.3). Catalysed by long-chain-fatty-acid---CoA ligase: KAFR0B03600, KAFR0D01650, KAFR0G02780.
* Malonyl-CoA + Acetyl-CoA => Long-chain acyl-CoA. Acetyl-CoA + n Malonyl-CoA + 2n NADPH + 4n H+ <=> Long-chain acyl-CoA + n CoA + n CO2 + 2n NADP+ + n H2O (R05190, EC 2.3.1.86). Catalysed by fatty acid synthase subunit alpha, fungi type: KAFR0F01200; fatty acid synthase subunit beta, fungi type: KAFR0A05730.

## Other genes on the map
* KAFR0A05670 (KAFR_0A05670): hypothetical protein [K03955]
* KAFR0I00570 (KAFR_0I00570): hypothetical protein [K03955]

## Modules complete in this genome
* beta-Oxidation, acyl-CoA synthesis (M00086)
* Fatty acid biosynthesis, initiation (M00082)
* Fatty acid biosynthesis, elongation (M00083)
* Fatty acid biosynthesis in mitochondria, fungi (M00874)
